L-tryptophan biosynthesis in Glycomyces artemisiae

Class: Amino-acid biosynthesis. Proteins placed by automatic annotation (unreviewed entries).

Sub-pathway: L-tryptophan from chorismate
Step 1 of 5: anthranilate synthase (EC 4.1.3.27). Genes: B0I28_10179 (A0A2T0UV14)
  chorismate + L-glutamine = anthranilate + pyruvate + L-glutamate + H(+) [RHEA:21732]
Step 2 of 5: anthranilate phosphoribosyltransferase (EC 2.4.2.18). Genes: trpD (B0I28_10591, A0A2T0UKK7)
  N-(5-phospho-beta-D-ribosyl)anthranilate + diphosphate = 5-phospho-alpha-D-ribose 1-diphosphate + anthranilate [RHEA:11768]
Step 4 of 5: indole-3-glycerol-phosphate synthase (EC 4.1.1.48). Genes: trpC (B0I28_101617, A0A2T0UWH8)
  1-(2-carboxyphenylamino)-1-deoxy-D-ribulose 5-phosphate + H(+) = (1S,2R)-1-C-(indol-3-yl)glycerol 3-phosphate + CO2 + H2O [RHEA:23476]
Step 5 of 5: tryptophan synthase (EC 4.2.1.20). Genes: trpA (B0I28_101619, A0A2T0UWH9), trpB (B0I28_101618, A0A2T0UWJ7)
  (1S,2R)-1-C-(indol-3-yl)glycerol 3-phosphate + L-serine = D-glyceraldehyde 3-phosphate + L-tryptophan + H2O [RHEA:10532]
